Lipid metabolism > galactolipid and sulfolipid biosynthesis > UDP-sulfoquinovose synthase
Miscanthus sinensis, MapMan bin assignment (PLAZA 5.0)

Identifier: 5.3.6
Parent bin: Lipid metabolism > galactolipid and sulfolipid biosynthesis

Genes assigned to this bin (3):
- Misin02G127800
- Misin16G114500
- Misin17G127100
